Phosphatidylglycerol biosynthesis in Emiliania huxleyi CCMP1516

Class: Phospholipid metabolism. Proteins placed by automatic annotation (unreviewed entries).

Sub-pathway: phosphatidylglycerol from CDP-diacylglycerol
Step 1 of 2: CDP-diacylglycerol--glycerol-3-phosphate 1-phosphatidyltransferase (EC 2.7.8.5). Genes: EMIHUDRAFT_218955 (A0A0D3I5H1), EMIHUDRAFT_113755 (A0A0D3K1A2)
  a CDP-1,2-diacyl-sn-glycerol + sn-glycerol 3-phosphate = a 1,2-diacyl-sn-glycero-3-phospho-(1'-sn-glycero-3'-phosphate) + CMP + H(+) [RHEA:12593]
